A KEGG organism pathway
Organism: Lysobacter sp. TY2-98 (Prokaryotes > Bacteria > other Gammaproteobacteria > Lysobacter)
The steps and any description are KEGG's general ones. This genome's genes are matched to them by orthology.

## Reactions
- 3-Chloro-2-methyldienelactone => 3-Chloro-2-methylmaleylacetate. 3-Chloro-2-methyldienelactone + H2O <=> 3-Chloro-2-methylmaleylacetate (R09220, EC 3.1.1.45). Catalysed by carboxymethylenebutenolidase: DWG18_06325.
- 2-Chloro-5-methyl-cis-dienelactone => 2-Chloro-5-methylmaleylacetate. 2-Chloro-5-methyl-cis-dienelactone + H2O <=> 2-Chloro-5-methylmaleylacetate (R09222, EC 3.1.1.45). Catalysed by carboxymethylenebutenolidase: DWG18_06325.

Name of this pathway: Toluene degradation - Lysobacter sp. TY2-98
KEGG pathway lyt00623
Class: Metabolism > Xenobiotics biodegradation and metabolism
